Dimethylallyl diphosphate biosynthesis in Mycobacterium intermedium

Class: Isoprenoid biosynthesis. Proteins placed by automatic annotation (unreviewed entries).

Sub-pathway: dimethylallyl diphosphate from (2E)-4-hydroxy-3-methylbutenyl diphosphate
Step 1 of 1: 4-hydroxy-3-methylbut-2-enyl diphosphate reductase (EC 1.17.7.4). Genes: ispH (BST27_21485, A0A1E3S9L2)
  dimethylallyl diphosphate + 2 oxidized [2Fe-2S]-[ferredoxin] + H2O = (2E)-4-hydroxy-3-methylbut-2-enyl diphosphate + 2 reduced [2Fe-2S]-[ferredoxin] + 2 H(+) [RHEA:24825]
  isopentenyl diphosphate + 2 oxidized [2Fe-2S]-[ferredoxin] + H2O = (2E)-4-hydroxy-3-methylbut-2-enyl diphosphate + 2 reduced [2Fe-2S]-[ferredoxin] + 2 H(+) [RHEA:24488]
